A KEGG organism pathway
Organism: Edwardsiella tarda (Prokaryotes > Bacteria > Enterobacteria > Edwardsiella)
The steps and any description are KEGG's general ones. This genome's genes are matched to them by orthology.

[Reaction sequence 1]
Step 1: L-Glutamate => L-Glutamyl-tRNA(Glu). tRNA(Glu) + L-Glutamate + ATP <=> L-Glutamyl-tRNA(Glu) + Diphosphate + AMP (R05578, EC 6.1.1.17). Catalysed by glutamyl-tRNA synthetase: ETAF_1064.
Step 2: L-Glutamyl-tRNA(Glu) => (S)-4-Amino-5-oxopentanoate. L-Glutamyl-tRNA(Glu) + NADPH + H+ <=> (S)-4-Amino-5-oxopentanoate + tRNA(Glu) + NADP+ (R04109, EC 1.2.1.70). Catalysed by glutamyl-tRNA reductase: ETAF_1301.
Step 3: (S)-4-Amino-5-oxopentanoate => 5-Aminolevulinate. 5-Aminolevulinate <=> (S)-4-Amino-5-oxopentanoate (R02272, EC 5.4.3.8). Catalysed by glutamate-1-semialdehyde 2,1-aminomutase: ETAF_2518.
Step 4: 5-Aminolevulinate => Porphobilinogen. 2 5-Aminolevulinate <=> Porphobilinogen + 2 H2O (R00036, EC 4.2.1.24). Catalysed by porphobilinogen synthase: ETAF_0127.
Step 5: Porphobilinogen => Hydroxymethylbilane. 4 Porphobilinogen + H2O <=> Hydroxymethylbilane + 4 Ammonia (R00084, EC 2.5.1.61). Catalysed by hydroxymethylbilane synthase: ETAF_0090.
Step 6: Hydroxymethylbilane => Uroporphyrinogen III. Hydroxymethylbilane <=> Uroporphyrinogen III + H2O (R03165, EC 4.2.1.75). Catalysed by uroporphyrinogen-III synthase: ETAF_0089.
Step 7: Uroporphyrinogen III => Coproporphyrinogen III. Uroporphyrinogen III <=> Coproporphyrinogen III + 4 CO2 (R03197, EC 4.1.1.37). Catalysed by uroporphyrinogen decarboxylase: ETAF_0153.
Step 8: Coproporphyrinogen III => Protoporphyrinogen IX. Coproporphyrinogen III + Oxygen <=> Protoporphyrinogen IX + 2 CO2 + 2 H2O (R03220, EC 1.3.3.3). Catalysed by coproporphyrinogen III oxidase: ETAF_1051. Alternatively: Coproporphyrinogen III + 2 S-Adenosyl-L-methionine <=> Protoporphyrinogen IX + 2 CO2 + 2 L-Methionine + 2 5'-Deoxyadenosine (R06895, EC 1.3.98.3). Catalysed by oxygen-independent coproporphyrinogen III oxidase: ETAF_3160.
Step 9: Protoporphyrinogen IX => Protoporphyrin. Protoporphyrinogen IX + 3 Quinone <=> Protoporphyrin + 3 Hydroquinone (R09489, EC 1.3.5.3). Catalysed by menaquinone-dependent protoporphyrinogen oxidase: hemG (ETAF_0135).
Step 10: Protoporphyrin => Heme. Protoporphyrin + Fe2+ <=> Heme + 2 H+ (R00310, EC 4.98.1.1). Catalysed by protoporphyrin/coproporphyrin ferrochelatase: hemH (ETAF_0956).

[Reaction sequence 2]
Step 1: Cob(II)yrinate a,c diamide => Adenosyl cobyrinate a,c diamide. 2 ATP + 2 Cob(II)yrinate a,c diamide + [Reduced NADPH---hemoprotein reductase] <=> 2 Triphosphate + 2 Adenosyl cobyrinate a,c diamide + [Oxidized NADPH---hemoprotein reductase] (R12184, EC 2.5.1.17). Catalysed by cob(I)alamin adenosyltransferase: ETAF_1437.
Step 2: Adenosyl cobyrinate a,c diamide => Adenosyl cobyrinate hexaamide. Adenosyl cobyrinate a,c diamide + 4 L-Glutamine + 4 ATP + 4 H2O <=> Adenosyl cobyrinate hexaamide + 4 L-Glutamate + 4 Orthophosphate + 4 ADP (R05225, EC 6.3.5.10). Catalysed by adenosylcobyric acid synthase: cbiO (ETAF_1798), ETAF_1667.
Step 3: Adenosyl cobyrinate hexaamide => Adenosyl cobinamide. ATP + Adenosyl cobyrinate hexaamide + (R)-1-Aminopropan-2-ol <=> ADP + Orthophosphate + Adenosyl cobinamide (R07302, EC 6.3.1.10). Catalysed by adenosylcobinamide-phosphate synthase: ETAF_1812.
Step 4: Adenosyl cobinamide => Adenosyl cobinamide phosphate. Adenosyl cobinamide + ATP <=> Adenosyl cobinamide phosphate + ADP (R05221, EC 2.7.1.156). Catalysed by adenosylcobinamide kinase / adenosylcobinamide-phosphate guanylyltransferase: ETAF_1797. Alternatively: Adenosyl cobinamide + GTP <=> Adenosyl cobinamide phosphate + GDP (R06558, EC 2.7.1.156). Catalysed by adenosylcobinamide kinase / adenosylcobinamide-phosphate guanylyltransferase: ETAF_1797.
  Alternative to steps 3-4: Adenosyl cobyrinate hexaamide => Adenosyl cobinamide phosphate. Adenosyl cobyrinate hexaamide + D-1-Aminopropan-2-ol O-phosphate + ATP <=> Adenosyl cobinamide phosphate + ADP + Orthophosphate (R06529, EC 6.3.1.10). Catalysed by adenosylcobinamide-phosphate synthase: ETAF_1812.
Step 5: Adenosyl cobinamide phosphate => Adenosine-GDP-cobinamide. Adenosyl cobinamide phosphate + GTP <=> Adenosine-GDP-cobinamide + Diphosphate (R05222, EC 2.7.7.62). Catalysed by adenosylcobinamide kinase / adenosylcobinamide-phosphate guanylyltransferase: ETAF_1797.
Step 6: New starting compound: Dimethylbenzimidazole => N1-(5-Phospho-alpha-D-ribosyl)-5,6-dimethylbenzimidazole. Nicotinate D-ribonucleotide + Dimethylbenzimidazole <=> Nicotinate + N1-(5-Phospho-alpha-D-ribosyl)-5,6-dimethylbenzimidazole + H+ (R04148, EC 2.4.2.21). Catalysed by nicotinate-nucleotide--dimethylbenzimidazole phosphoribosyltransferase: ETAF_1666.
Step 7: N1-(5-Phospho-alpha-D-ribosyl)-5,6-dimethylbenzimidazole => alpha-Ribazole. N1-(5-Phospho-alpha-D-ribosyl)-5,6-dimethylbenzimidazole + H2O <=> alpha-Ribazole + Orthophosphate (R04594, EC 3.1.3.73). Catalysed by alpha-ribazole phosphatase: ETAF_1436.
Step 8: Adenosine-GDP-cobinamide + alpha-Ribazole => Cobamide coenzyme. Cobamide coenzyme + GMP <=> Adenosine-GDP-cobinamide + alpha-Ribazole (R05223, EC 2.7.8.26). Catalysed by adenosylcobinamide-GDP ribazoletransferase: ETAF_1435.

[Reaction sequence 3]
Step 1: L-Glutamyl-tRNA(Glu) => (S)-4-Amino-5-oxopentanoate. Reaction R04109 (ETAF_1301), as in step 2 of reaction sequence 1.
Step 2: (S)-4-Amino-5-oxopentanoate => 5-Aminolevulinate. Reaction R02272 (ETAF_2518), as in step 3 of reaction sequence 1.
Step 3: 5-Aminolevulinate => Porphobilinogen. Reaction R00036 (ETAF_0127), as in step 4 of reaction sequence 1.
Step 4: Porphobilinogen => Hydroxymethylbilane. Reaction R00084 (ETAF_0090), as in step 5 of reaction sequence 1.
Step 5: Hydroxymethylbilane => Uroporphyrinogen III. Reaction R03165 (ETAF_0089), as in step 6 of reaction sequence 1.
Step 6: Uroporphyrinogen III => Precorrin 2. 2 S-Adenosyl-L-methionine + Uroporphyrinogen III <=> 2 S-Adenosyl-L-homocysteine + Precorrin 2 (R03194, EC 2.1.1.107). Catalysed by uroporphyrin-III C-methyltransferase / precorrin-2 dehydrogenase / sirohydrochlorin ferrochelatase: ETAF_2944; uroporphyrin-III C-methyltransferase: ETAF_0088.
Step 7: Precorrin 2 => Sirohydrochlorin. Precorrin 2 + NAD+ <=> Sirohydrochlorin + NADH + H+ (R03947, EC 1.3.1.76). Catalysed by uroporphyrin-III C-methyltransferase / precorrin-2 dehydrogenase / sirohydrochlorin ferrochelatase: ETAF_2944.
Step 8: Sirohydrochlorin => Siroheme. Siroheme + 2 H+ <=> Fe2+ + Sirohydrochlorin (R02864, EC 4.99.1.4). Catalysed by uroporphyrin-III C-methyltransferase / precorrin-2 dehydrogenase / sirohydrochlorin ferrochelatase: ETAF_2944.

[Reaction sequence 4]
Step 1: Uroporphyrinogen III => Precorrin 2. Reaction R03194 (ETAF_2944, ETAF_0088), as in step 6 of reaction sequence 3.
Step 2: Precorrin 2 => Sirohydrochlorin. Reaction R03947 (ETAF_2944), as in step 7 of reaction sequence 3.
Step 3: Sirohydrochlorin => Cobalt-sirohydrochlorin. Sirohydrochlorin + Cobalt ion <=> Cobalt-sirohydrochlorin + 2 H+ (R05807, EC 4.99.1.3). Catalysed by sirohydrochlorin cobaltochelatase: cbiK (ETAF_1803).
Step 4: Cobalt-sirohydrochlorin => Cobalt-factor III. Cobalt-sirohydrochlorin + S-Adenosyl-L-methionine <=> Cobalt-factor III + S-Adenosyl-L-homocysteine (R05808, EC 2.1.1.151). Catalysed by precorrin-2/cobalt-factor-2 C20-methyltransferase: ETAF_1802.
Step 5: Cobalt-factor III => Cobalt-precorrin 4. S-Adenosyl-L-methionine + Cobalt-factor III + Reduced acceptor <=> S-Adenosyl-L-homocysteine + Cobalt-precorrin 4 + Acceptor (R11580, EC 2.1.1.272). Catalysed by precorrin-3B C17-methyltransferase / cobalt-factor III methyltransferase: ETAF_1805.
Step 6: Cobalt-precorrin 4 => Cobalt-precorrin 5A. Cobalt-precorrin 4 + S-Adenosyl-L-methionine <=> Cobalt-precorrin 5A + S-Adenosyl-L-homocysteine (R05810, EC 2.1.1.271). Catalysed by precorrin-4/cobalt-precorrin-4 C11-methyltransferase: ETAF_1807.
Step 7: Cobalt-precorrin 5A => Cobalt-precorrin 5B. Cobalt-precorrin 5A + H2O <=> Cobalt-precorrin 5B + Acetaldehyde (R07772, EC 3.7.1.12). Catalysed by cobalt-precorrin 5A hydrolase: cbiG (ETAF_1806).
Step 8: Cobalt-precorrin 5B => Cobalt-precorrin 6. Cobalt-precorrin 5B + S-Adenosyl-L-methionine <=> Cobalt-precorrin 6 + S-Adenosyl-L-homocysteine (R07773, EC 2.1.1.195). Catalysed by cobalt-precorrin-5B (C1)-methyltransferase: ETAF_1810.
Step 9: Cobalt-precorrin 6 => Cobalt-dihydro-precorrin 6. Cobalt-precorrin 6 + NADH + H+ <=> Cobalt-dihydro-precorrin 6 + NAD+ (R05812, EC 1.3.1.106). Catalysed by precorrin-6A/cobalt-precorrin-6A reductase: ETAF_1804.
Step 10: Cobalt-dihydro-precorrin 6 => Cobalt-precorrin 7. Cobalt-dihydro-precorrin 6 + S-Adenosyl-L-methionine <=> Cobalt-precorrin 7 + S-Adenosyl-L-homocysteine + CO2 (R07774, EC 2.1.1.196). Catalysed by cobalt-precorrin-6B (C15)-methyltransferase: ETAF_1808.
Step 11: Cobalt-precorrin 7 => Cobalt-precorrin 8. Cobalt-precorrin 7 + S-Adenosyl-L-methionine <=> Cobalt-precorrin 8 + S-Adenosyl-L-homocysteine (R07775, EC 2.1.1.289). Catalysed by cobalt-precorrin-7 (C5)-methyltransferase: ETAF_1809.
Step 12: Cobalt-precorrin 8 <=> Cobyrinate (R05814, EC 5.4.99.60). Catalysed by precorrin-8X/cobalt-precorrin-8 methylmutase: ETAF_1811.
Step 13: Cobyrinate => Cob(II)yrinate a,c diamide. Cobyrinate + 2 L-Glutamine + 2 ATP + 2 H2O <=> Cob(II)yrinate a,c diamide + 2 L-Glutamate + 2 ADP + 2 Orthophosphate (R05815, EC 6.3.5.11). Catalysed by cobyrinic acid a,c-diamide synthase: ETAF_1813.

[Reaction sequence 5 (genes listed for only part of it)]
Step 1: Uroporphyrinogen III => Precorrin 2. Reaction R03194 (ETAF_2944, ETAF_0088), as in step 6 of reaction sequence 3.
Step 2: Precorrin 2 => Precorrin 3A. S-Adenosyl-L-methionine + Precorrin 2 <=> S-Adenosyl-L-homocysteine + Precorrin 3A + H+ (R03948, EC 2.1.1.130). Catalysed by precorrin-2/cobalt-factor-2 C20-methyltransferase: ETAF_1802.
Step 3: Precorrin 3A => Precorrin 3B. Reaction R05217. No gene is listed for this step.
Step 4: Precorrin 3B => Precorrin 4. S-Adenosyl-L-methionine + Precorrin 3B <=> S-Adenosyl-L-homocysteine + Precorrin 4 (R05180, EC 2.1.1.131). Catalysed by precorrin-3B C17-methyltransferase / cobalt-factor III methyltransferase: ETAF_1805.
Step 5: Precorrin 4 => Precorrin 5. S-Adenosyl-L-methionine + Precorrin 4 <=> S-Adenosyl-L-homocysteine + Precorrin 5 (R05181, EC 2.1.1.133). Catalysed by precorrin-4/cobalt-precorrin-4 C11-methyltransferase: ETAF_1807.
Step 6: Precorrin 5 => Precorrin 6X. Reaction R05219. No gene is listed for this step.
Step 7: Precorrin 6X => Precorrin 6Y. Precorrin 6Y + NADP+ <=> Precorrin 6X + NADPH + H+ (R05150, EC 1.3.1.54). Catalysed by precorrin-6A/cobalt-precorrin-6A reductase: ETAF_1804.
Step 8: Precorrin 6Y => Precorrin 8X. Reaction R05149. No gene is listed for this step.
Step 9: Precorrin 8X <=> Hydrogenobyrinate (R05177, EC 5.4.99.61). Catalysed by precorrin-8X/cobalt-precorrin-8 methylmutase: ETAF_1811.
Step 10: Hydrogenobyrinate => Hydrogenobyrinate a,c diamide. Hydrogenobyrinate + 2 L-Glutamine + 2 ATP + 2 H2O <=> Hydrogenobyrinate a,c diamide + 2 Orthophosphate + 2 L-Glutamate + 2 ADP (R05224, EC 6.3.5.9). Catalysed by cobyrinic acid a,c-diamide synthase: ETAF_1813.
Step 11: Hydrogenobyrinate a,c diamide => Cob(II)yrinate a,c diamide. Reaction R05227. No gene is listed for this step.

[Further reactions]
  Coproporphyrin III => Fe-coproporphyrin III. Fe-coproporphyrin III + 2 H+ <=> Coproporphyrin III + Fe2+ (R11329, EC 4.99.1.9). Catalysed by protoporphyrin/coproporphyrin ferrochelatase: hemH.
  Cob(I)yrinate a,c diamide => Adenosyl cobyrinate a,c diamide. Cob(I)yrinate a,c diamide + ATP <=> Adenosyl cobyrinate a,c diamide + Triphosphate (R05220, EC 2.5.1.17). Catalysed by cob(I)alamin adenosyltransferase: ETAF_1437.
  Uroporphyrinogen I => Coproporphyrinogen I. Uroporphyrinogen I <=> Coproporphyrinogen I + 4 CO2 (R04972, EC 4.1.1.37). Catalysed by uroporphyrinogen decarboxylase: ETAF_0153.
  Bilirubin beta-diglucuronide => D-Urobilinogen. Bilirubin beta-diglucuronide + 2 H2O + 3 Reduced acceptor <=> D-Urobilinogen + 2 D-Glucuronate + 3 Acceptor (R04979, EC 3.2.1.31). Catalysed by beta-glucuronidase: ETAF_2751.
  Cob(I)alamin => Cobamide coenzyme. ATP + Cob(I)alamin <=> Triphosphate + Cobamide coenzyme (R01492, EC 2.5.1.17). Catalysed by cob(I)alamin adenosyltransferase: ETAF_1437.
  L-Threonine => L-Threonine O-3-phosphate. L-Threonine + ATP <=> L-Threonine O-3-phosphate + ADP (R06531, EC 2.7.1.177). Catalysed by L-threonine kinase: ETAF_1814.
  L-Threonine O-3-phosphate => D-1-Aminopropan-2-ol O-phosphate. L-Threonine O-3-phosphate <=> D-1-Aminopropan-2-ol O-phosphate + CO2 (R06530, EC 4.1.1.81). Catalysed by threonine-phosphate decarboxylase: ETAF_1668.
  Cobinamide => Adenosyl cobinamide. ATP + Cobinamide <=> Triphosphate + Adenosyl cobinamide (R07268, EC 2.5.1.17). Catalysed by cob(I)alamin adenosyltransferase: ETAF_1437.

Name of this pathway: Porphyrin metabolism - Edwardsiella tarda
KEGG pathway etd00860
Class: Metabolism > Metabolism of cofactors and vitamins

[Modules complete in this genome]
  Heme biosynthesis, plants and bacteria, glutamate => heme (M00121)
  Cobalamin biosynthesis, cobyrinate a,c-diamide => cobalamin (M00122)
  Siroheme biosynthesis, glutamyl-tRNA => siroheme (M00846)
